Phosphatidylcholine biosynthesis in Dendrobium catenatum

Class: Phospholipid metabolism. Proteins placed by automatic annotation (unreviewed entries).

Other members. Genes: MA16_Dca000542 (A0A2I0WU57), MA16_Dca007668 (A0A2I0X0Y3)
